Organism: Trichomonas vaginalis G3. Proteins placed by automatic annotation (unreviewed entries).

Other members. Genes: TVAG_468240 (A2E0R3), TVAG_151830 (A2ELU8)

Pathway: beta-alanine biosynthesis (amino-acid biosynthesis) in Trichomonas vaginalis G3.
